Pyrimidine synthesis in Proteus vulgaris 08MAS1600
Subsystem of AGORA2 Proteus vulgaris 08MAS1600, a genome-scale metabolic model of Proteus vulgaris 08MAS1600, version 2.01. It holds 23 reactions and 19 genes.
Reactions are grouped by the subsystem they have in other AGORA2 strains.

- 2 ATP + L-glutamine + H2O + Bicarbonate => 2 ADP + Carbamoyl phosphate + L-glutamate + 2 H+ + phosphate in the cytoplasm. Carbamoyl-Phosphate Synthase (Glutamine-Hydrolysing) (EC 6.3.5.5), encoded by Proteus_vulgaris_08MAS1600__.RAST.CDS.2590 and Proteus_vulgaris_08MAS1600__.RAST.CDS.2589. Rhea 18636; KEGG R00575; MetaNetX MNXR96485.
- L-aspartate + Carbamoyl phosphate => N-Carbamoyl-L-aspartate + H+ + phosphate in the cytoplasm. aspartate carbamoyltransferase (EC 2.1.3.2), encoded by Proteus_vulgaris_08MAS1600__.RAST.CDS.2701 or Proteus_vulgaris_08MAS1600__.RAST.CDS.2702. Rhea 20016; KEGG R01397; MetaNetX MNXR96080.
- (S)-dihydroorotate + H2O <=> N-Carbamoyl-L-aspartate + H+ in the cytoplasm. Dihydroorotase (EC 3.5.2.3), encoded by Proteus_vulgaris_08MAS1600__.RAST.CDS.2157. Rhea 24299; KEGG R01993; MetaNetX MNXR97428.
- ATP + L-glutamine + H2O + UTP => ADP + CTP + L-glutamate + 2 H+ + phosphate in the cytoplasm. CTP Synthase (Glutamine) (EC 6.3.4.2), encoded by Proteus_vulgaris_08MAS1600__.RAST.CDS.35. Rhea 26429; KEGG R00573; MetaNetX MNXR96945.
- (S)-dihydroorotate + Ubiquinone-8 => Orotate + Ubiquinol-8 in the cytoplasm. dihydoorotic acid dehydrogenase (quinone8) (EC 1.3.5.2), encoded by Proteus_vulgaris_08MAS1600__.RAST.CDS.1314. MetaNetX MNXR68704.
- Orotate + 5-Phospho-alpha-D-ribose 1-diphosphate => Orotidine 5-phosphate + Diphosphate in the cytoplasm. Orotidine-5-phosphate pyrophosphate phosphoribosyltransferase (EC 2.4.2.10), encoded by Proteus_vulgaris_08MAS1600__.RAST.CDS.3095. MetaNetX MNXR69599.
- H+ + Orotidine 5-phosphate => CO2 + UMP in the cytoplasm. Orotidine-5-Phosphate Decarboxylase (EC 4.1.1.23), encoded by Proteus_vulgaris_08MAS1600__.RAST.CDS.948. Rhea 11599; KEGG R00965; MetaNetX MNXR102190.
- (S)-dihydroorotate + Menaquinone 8 => Menaquinol 8 + Orotate in the cytoplasm. dihydroorotic acid (menaquinone-8) (EC 1.3.5.2), encoded by Proteus_vulgaris_08MAS1600__.RAST.CDS.1314. MetaNetX MNXR26702.
- ATP + Uridine => ADP + H+ + UMP in the cytoplasm. Uridine Kinase (ATP:Uridine) (EC 2.7.1.213, 2.7.1.48), encoded by Proteus_vulgaris_08MAS1600__.RAST.CDS.1404. KEGG R00964; MetaNetX MNXR105162.
- Cytidine + dCTP => CMP + dCDP + H+ in the cytoplasm. cytidine kinase (dCTP:Cytidine) (EC 2.7.1.48), encoded by Proteus_vulgaris_08MAS1600__.RAST.CDS.1404. MetaNetX MNXR73903.
- Cytidine + dUTP => CMP + dUDP + H+ in the cytoplasm. cytidine kinase (dUTP:Cytidine) (EC 2.7.1.48), encoded by Proteus_vulgaris_08MAS1600__.RAST.CDS.1404. MetaNetX MNXR73904.
- Cytidine + dATP => CMP + dADP + H+ in the cytoplasm. cytidine kinase (dATP:Cytidine) (EC 2.7.1.48), encoded by Proteus_vulgaris_08MAS1600__.RAST.CDS.1404. MetaNetX MNXR59265.
- Cytidine + dGTP => CMP + dGDP + H+ in the cytoplasm. cytidine kinase (dGTP:Cytidine) (EC 2.7.1.48), encoded by Proteus_vulgaris_08MAS1600__.RAST.CDS.1404. MetaNetX MNXR73843.
- Cytidine + dTTP => CMP + dTDP + H+ in the cytoplasm. cytidine kinase (dTTP:Cytidine) (EC 2.7.1.48), encoded by Proteus_vulgaris_08MAS1600__.RAST.CDS.1404. MetaNetX MNXR73844.
- GTP + Uridine => GDP + H+ + UMP in the cytoplasm. uridine kinase (GTP:Uridine) (EC 2.7.1.48), encoded by Proteus_vulgaris_08MAS1600__.RAST.CDS.1404. KEGG R00968; MetaNetX MNXR105163.
- ITP(3-) + Uridine => H+ + IDP(3-) + UMP in the cytoplasm. uridine kinase (ITP:Uridine) (EC 2.7.1.48), encoded by Proteus_vulgaris_08MAS1600__.RAST.CDS.1404. KEGG R00970; MetaNetX MNXR105164.
- Uridine + UTP => H+ + UDP + UMP in the cytoplasm. uridine kinase (UTP:Uridine) (EC 2.7.1.48), encoded by Proteus_vulgaris_08MAS1600__.RAST.CDS.1404. MetaNetX MNXR73712.
- dCTP + Uridine => dCDP + H+ + UMP in the cytoplasm. uridine kinase (dCTP:Uridine) (EC 2.7.1.48), encoded by Proteus_vulgaris_08MAS1600__.RAST.CDS.1404. MetaNetX MNXR73895.
- dUTP + Uridine => dUDP + H+ + UMP in the cytoplasm. uridine kinase (dUTP:Uridine) (EC 2.7.1.48), encoded by Proteus_vulgaris_08MAS1600__.RAST.CDS.1404. MetaNetX MNXR73896.
- dATP + Uridine => dADP + H+ + UMP in the cytoplasm. uridine kinase (dATP:Uridine) (EC 2.7.1.48), encoded by Proteus_vulgaris_08MAS1600__.RAST.CDS.1404. MetaNetX MNXR59266.
- dGTP + Uridine => dGDP + H+ + UMP in the cytoplasm. uridine kinase (dGTP:Uridine) (EC 2.7.1.48), encoded by Proteus_vulgaris_08MAS1600__.RAST.CDS.1404. MetaNetX MNXR73814.
- dTTP + Uridine => dTDP + H+ + UMP in the cytoplasm. uridine kinase (dTTP:Uridine) (EC 2.7.1.48), encoded by Proteus_vulgaris_08MAS1600__.RAST.CDS.1404. MetaNetX MNXR73845.
- alpha-D-Ribose 5-phosphate + uracil <=> H2O + Pseudouridine 5-phosphate in the cytoplasm. yUMP synthetase (EC 4.2.1.70), encoded by (Proteus_vulgaris_08MAS1600__.RAST.CDS.2726 and Proteus_vulgaris_08MAS1600__.RAST.CDS.405) or (Proteus_vulgaris_08MAS1600__.RAST.CDS.1150 and Proteus_vulgaris_08MAS1600__.RAST.CDS.1189 and Proteus_vulgaris_08MAS1600__.RAST.CDS.965 and Proteus_vulgaris_08MAS1600__.RAST.CDS.1623 and Proteus_vulgaris_08MAS1600__.RAST.CDS.1226 and (Proteus_vulgaris_08MAS1600__.RAST.CDS.2251 or Proteus_vulgaris_08MAS1600__.RAST.CDS.2950)). MetaNetX MNXR70083.

Genes: Proteus_vulgaris_08MAS1600__.RAST.CDS.2701, Proteus_vulgaris_08MAS1600__.RAST.CDS.2702, Proteus_vulgaris_08MAS1600__.RAST.CDS.2590, Proteus_vulgaris_08MAS1600__.RAST.CDS.2589, Proteus_vulgaris_08MAS1600__.RAST.CDS.35, Proteus_vulgaris_08MAS1600__.RAST.CDS.1314, Proteus_vulgaris_08MAS1600__.RAST.CDS.2157, Proteus_vulgaris_08MAS1600__.RAST.CDS.948, Proteus_vulgaris_08MAS1600__.RAST.CDS.3095, Proteus_vulgaris_08MAS1600__.RAST.CDS.1404, Proteus_vulgaris_08MAS1600__.RAST.CDS.2726, Proteus_vulgaris_08MAS1600__.RAST.CDS.405, Proteus_vulgaris_08MAS1600__.RAST.CDS.1150, Proteus_vulgaris_08MAS1600__.RAST.CDS.1189, Proteus_vulgaris_08MAS1600__.RAST.CDS.965, Proteus_vulgaris_08MAS1600__.RAST.CDS.1623, Proteus_vulgaris_08MAS1600__.RAST.CDS.1226, Proteus_vulgaris_08MAS1600__.RAST.CDS.2251, Proteus_vulgaris_08MAS1600__.RAST.CDS.2950